Organism: Cryptococcus neoformans H99. Proteins placed by automatic annotation (unreviewed entries).

Sub-pathway: D-ribose 5-phosphate from D-ribulose 5-phosphate (non-oxidative stage)
Step 1 of 1: ribose-5-phosphate isomerase (EC 5.3.1.6). Genes: CNAG_01395 (J9VJV4)
  aldehydo-D-ribose 5-phosphate = D-ribulose 5-phosphate [RHEA:14657]

Sub-pathway: D-glyceraldehyde 3-phosphate and beta-D-fructose 6-phosphate from D-ribose 5-phosphate and D-xylulose 5-phosphate (non-oxidative stage)
Step 2 of 3: transaldolase (EC 2.2.1.2). Genes: CNAG_01984 (J9VV89)
  D-sedoheptulose 7-phosphate + D-glyceraldehyde 3-phosphate = D-erythrose 4-phosphate + beta-D-fructose 6-phosphate [RHEA:17053]

Sub-pathway: D-ribulose 5-phosphate from D-glucose 6-phosphate (oxidative stage)
Step 1 of 3: glucose-6-phosphate dehydrogenase (NADP(+)) (EC 1.1.1.49); glucose-6-phosphate dehydrogenase [NAD(P)(+)] (EC 1.1.1.363). Genes: CNAG_03245 (J9VSV4)
  D-glucose 6-phosphate + NADP(+) = 6-phospho-D-glucono-1,5-lactone + NADPH + H(+) [RHEA:15841]
Step 2 of 3: 6-phosphogluconolactonase (EC 3.1.1.31). Genes: CNAG_01216 (J9VKE5), CNAG_02133 (J9VQJ2)
  6-phospho-D-glucono-1,5-lactone + H2O = 6-phospho-D-gluconate + H(+) [RHEA:12556]
Step 3 of 3: phosphogluconate dehydrogenase (NADP(+)-dependent, decarboxylating) (EC 1.1.1.44). Genes: CNAG_07561 (J9VI11)
  6-phospho-D-gluconate + NADP(+) = D-ribulose 5-phosphate + CO2 + NADPH [RHEA:10116]

Sub-pathway: D-xylulose 5-phosphate from D-ribulose 5-phosphate (non-oxidative stage)
Step 1 of 1: ribulose-phosphate 3-epimerase (EC 5.1.3.1). Genes: CNAG_00684 (J9VFE2)
  D-ribulose 5-phosphate = D-xylulose 5-phosphate [RHEA:13677]

Pathway: pentose phosphate pathway (carbohydrate degradation) in Cryptococcus neoformans H99.
